L-histidine degradation into L-glutamate in Dysgonomonas hofstadii

Class: Amino-acid degradation. Proteins placed by automatic annotation (unreviewed entries).

Sub-pathway: N-formimidoyl-L-glutamate from L-histidine
Step 1 of 3: histidine ammonia-lyase (EC 4.3.1.3). Genes: GGR21_000253 (A0A840CK17)
  L-histidine = trans-urocanate + NH4(+) [RHEA:21232]
Step 2 of 3: urocanate hydratase (EC 4.2.1.49). Genes: GGR21_000247 (A0A840CP60)
  4-imidazolone-5-propanoate = trans-urocanate + H2O [RHEA:13101]
Step 3 of 3: imidazolonepropionase (EC 3.5.2.7). Genes: hutI (GGR21_000251, A0A840CGM8)
  4-imidazolone-5-propanoate + H2O = N-formimidoyl-L-glutamate [RHEA:23660]

Not placed at a step:
Other members. Genes: GGR21_000250 (A0A840CMY8)
